# RNA biosynthesis > RNA polymerase II-dependent transcription > transcription co-activation > SAGA complex > component CHR5

Organism: Populus trichocarpa
Source: MapMan bin assignment (PLAZA 5.0)

Genes assigned to this bin (2):
- LOC7461648 (protein CHROMATIN REMODELING 5)
- LOC7467397 (protein CHROMATIN REMODELING 5)

Identifier: 15.3.4.3.4
Parent bin: RNA biosynthesis > RNA polymerase II-dependent transcription > transcription co-activation > SAGA complex
